One subsystem of Path2Models BMID000000140951, a genome-scale metabolic model of Lodderomyces elongisporus (strain ATCC 11503 / CBS 2605 / JCM 1781 / NBRC 1676 / NRRL YB-4239): 14 reactions and 15 genes.
The model assigns no subsystems; reactions are grouped by the KEGG pathway of their KEGG reaction, so a group may be only a fragment of its pathway. Arrows are two-way because the pipeline did not curate directions.

- D-fructofuranose 1,6-bisphosphate(4-) ⇌ D-glyceraldehyde 3-phosphate + glycerone phosphate in the intracellular. D-fructose-1,6-bisphosphate D-glyceraldehyde-3-phosphate-lyase (glycerone-phosphate-forming) (EC 4.1.2.13), encoded by LELG_04341. KEGG R01068, R01070.
- glycerone phosphate ⇌ D-glyceraldehyde 3-phosphate in the intracellular. D-glyceraldehyde-3-phosphate aldose-ketose-isomerase (EC 5.3.1.1), encoded by LELG_02940. KEGG R01015.
- D-glyceraldehyde + glycerone phosphate ⇌ D-fructofuranose 1-phosphate(2-) in the intracellular. D-Fructose 1-phosphate D-glyceraldehyde-3-phosphate-lyase (EC 4.1.2.13), encoded by LELG_04341. KEGG R02568.
- H(+) + D-fructofuranose 1,6-bisphosphate(4-) + ADP ⇌ ATP + beta-D-fructofuranose 6-phosphate(2-) in the intracellular. ATP:D-fructose-6-phosphate 1-phosphotransferase (EC 2.7.1.11), encoded by LELG_04039 or LELG_05055 or LELG_02957. KEGG R00756, R04779.
- H2O + D-fructofuranose 1,6-bisphosphate(4-) ⇌ beta-D-fructofuranose 6-phosphate(2-) + phosphate in the intracellular. D-Fructose-1,6-bisphosphate 1-phosphohydrolase (EC 3.1.3.11), encoded by LELG_02957 or LELG_04039 or LELG_05055. KEGG R00762, R04780.
- H(+) + ADP + beta-D-fructofuranose 6-phosphate(2-) ⇌ beta-D-fructofuranose + ATP in the intracellular. ATP:D-fructose 6-phosphotransferase (EC 2.7.1.1, 2.7.1.4), encoded by LELG_03126 or LELG_03305 or LELG_03676. KEGG R00760, R00867.
- H2O + beta-D-fructofuranose 2,6-bisphosphate(4-) ⇌ beta-D-fructofuranose 6-phosphate(2-) + phosphate in the intracellular. beta-D-fructose-2,6-bisphosphate 2-phosphohydrolase (EC 3.1.3.25, 3.1.3.46), encoded by LELG_01640 or LELG_03110. KEGG R00763, R02731.
- H(+) + beta-D-fructofuranose 2,6-bisphosphate(4-) + ADP ⇌ ATP + beta-D-fructofuranose 6-phosphate(2-) in the intracellular. ATP:D-fructose-6-phosphate 2-phosphotransferase (EC 2.7.1.105, 2.7.1.11), encoded by LELG_00514 or LELG_00782. KEGG R02732.
- beta-D-fructofuranose 6-phosphate(2-) ⇌ D-mannopyranose 6-phosphate(2-) in the intracellular. D-mannose-6-phosphate aldose-ketose-isomerase (EC 5.3.1.8), encoded by LELG_02500. KEGG R00772, R01819.
- H(+) + D-mannopyranose 6-phosphate(2-) + ADP ⇌ D-mannopyranose + ATP in the intracellular. ATP:D-mannose 6-phosphotransferase (EC 2.7.1.1, 2.7.1.7), encoded by LELG_03126 or LELG_03305 or LELG_03676. KEGG R01326.
- 2 H(+) + D-mannopyranose 6-phosphate(2-) + Protein histidine ⇌ D-mannopyranose + Protein N(pi)-phospho-L-histidine in the intracellular. Protein-N(pai)-phosphohistidine:sugar N(pai)-phosphotransferase (EC 2.7.1.69), encoded by LELG_03126 or LELG_03305 or LELG_03676. KEGG R02630.
- alpha-D-mannose 1-phosphate(2-) ⇌ D-mannopyranose 6-phosphate(2-) in the intracellular. D-mannose 6-phosphate 1,6-phosphomutase (EC 5.4.2.8), encoded by LELG_01617. KEGG R01818.
- H(+) + GTP + alpha-D-mannose 1-phosphate(2-) ⇌ diphosphate(3-) + GDP-alpha-D-mannose in the intracellular. GTP:alpha-D-mannose-1-phosphate guanylyltransferase (EC 2.7.7.13), encoded by LELG_02948. KEGG R00885.
- H(+) + GDP-alpha-D-mannose + phosphate ⇌ H(+) + GDP(2-) + alpha-D-mannose 1-phosphate(2-) in the intracellular. GDP:D-mannose-1-phosphate guanylyltransferase (EC 2.7.7.22), encoded by LELG_02948. KEGG R00883.

Genes: LELG_04341, LELG_02940, LELG_04039, LELG_05055, LELG_02957, LELG_03126, LELG_03305, LELG_03676, LELG_01640, LELG_03110, LELG_00514, LELG_00782, LELG_02500, LELG_01617, LELG_02948

Subsystem: Fructose and mannose metabolism